Organism: Clavibacter tessellarius. Proteins placed by automatic annotation (unreviewed entries).

Sub-pathway: D-xylulose 5-phosphate from L-arabinose (bacterial route)
Step 1 of 3: L-arabinose isomerase (EC 5.3.1.4). Genes: araA (B5P24_01245, A0A225CK09)
  beta-L-arabinopyranose = L-ribulose [RHEA:14821]
Step 2 of 3: ribulokinase (EC 2.7.1.16). Genes: araB (B5P24_01255, A0A225CH70)
  D-ribulose + ATP = D-ribulose 5-phosphate + ADP + H(+) [RHEA:17601]
  L-ribulose + ATP = L-ribulose 5-phosphate + ADP + H(+) [RHEA:22072]

Pathway: L-arabinose degradation via L-ribulose (carbohydrate degradation) in Clavibacter tessellarius.
